Gluconeogenesis in Novacetimonas maltaceti

Class: Carbohydrate biosynthesis. Proteins placed by automatic annotation (unreviewed entries).

Member: triose-phosphate isomerase (EC 5.3.1.1). Genes: pgk (KMAL_22580, A0A2S3W0L5), tpiA (KMAL_01230, A0A2S3W5S7)
  D-glyceraldehyde 3-phosphate = dihydroxyacetone phosphate [RHEA:18585]
Member: phosphoenolpyruvate carboxykinase (ATP) (EC 4.1.1.49). Genes: pckA (KMAL_11080, A0A2S3W2V9)
  oxaloacetate + ATP = phosphoenolpyruvate + ADP + CO2 [RHEA:18617]
